Pathway: Folate transport and metabolism - Pseudoduganella umbonata
KEGG pathway mum04981
Organism: Pseudoduganella umbonata (Prokaryotes > Bacteria > Betaproteobacteria > Pseudoduganella)
Derived from the reference map by orthology, which does not show that the pathway is active here.
Class: Organismal Systems > Digestive system

[Genes]
- FCL38_22260: 5-formyltetrahydrofolate cyclo-ligase [K01934; EC 6.3.3.2]
- FCL38_06080: dihydrofolate reductase [K00287; EC 1.5.1.3]
- FCL38_28980: serine hydroxymethyltransferase [K00600; EC 2.1.2.1]
- FCL38_05365: thymidylate synthase [K00560; EC 2.1.1.45]
- metH (FCL38_24860): methionine synthase [K00548; EC 2.1.1.13]
